A KEGG organism pathway
Organism: Mycolicibacterium farcinogenes (Prokaryotes > Bacteria > Actinomycetota > Mycolicibacterium)
Projected from a reference pathway through KEGG orthologs, so not all of it need apply to this organism.

Reaction sequence 1:
(1) 5-Phospho-alpha-D-ribose 1-diphosphate <=> 1-(5-Phospho-D-ribosyl)-ATP. 1-(5-Phospho-D-ribosyl)-ATP + Diphosphate <=> ATP + 5-Phospho-alpha-D-ribose 1-diphosphate (R01071, EC 2.4.2.17). Catalysed by ATP phosphoribosyltransferase: hisG (K6L26_14160).
(2) 1-(5-Phospho-D-ribosyl)-ATP => Phosphoribosyl-AMP. 1-(5-Phospho-D-ribosyl)-ATP + H2O <=> Phosphoribosyl-AMP + Diphosphate (R04035, EC 3.6.1.31). Catalysed by phosphoribosyl-ATP pyrophosphohydrolase: K6L26_14155.
(3) Phosphoribosyl-AMP => 5-(5-Phospho-D-ribosylaminoformimino)-1-(5-phosphoribosyl)-imidazole-4-carboxamide. Phosphoribosyl-AMP + H2O <=> 5-(5-Phospho-D-ribosylaminoformimino)-1-(5-phosphoribosyl)-imidazole-4-carboxamide (R04037, EC 3.5.4.19). Catalysed by phosphoribosyl-AMP cyclohydrolase: hisI (K6L26_17380).
(4) 5-(5-Phospho-D-ribosylaminoformimino)-1-(5-phosphoribosyl)-imidazole-4-carboxamide <=> N-(5'-Phospho-D-1'-ribulosylformimino)-5-amino-1-(5''-phospho-D-ribosyl)-4-imidazolecarboxamide (R04640, EC 5.3.1.16). Catalysed by phosphoribosyl isomerase A: priA (K6L26_17395).
(5) N-(5'-Phospho-D-1'-ribulosylformimino)-5-amino-1-(5''-phospho-D-ribosyl)-4-imidazolecarboxamide => D-erythro-1-(Imidazol-4-yl)glycerol 3-phosphate. N-(5'-Phospho-D-1'-ribulosylformimino)-5-amino-1-(5''-phospho-D-ribosyl)-4-imidazolecarboxamide + L-Glutamine <=> D-erythro-1-(Imidazol-4-yl)glycerol 3-phosphate + 1-(5'-Phosphoribosyl)-5-amino-4-imidazolecarboxamide + L-Glutamate (R04558, EC 4.3.2.10). Catalysed by imidazole glycerol-phosphate synthase subunit HisF: hisF (K6L26_17385); imidazole glycerol-phosphate synthase subunit HisH: hisH (K6L26_17400).
(6) D-erythro-1-(Imidazol-4-yl)glycerol 3-phosphate => 3-(Imidazol-4-yl)-2-oxopropyl phosphate. D-erythro-1-(Imidazol-4-yl)glycerol 3-phosphate <=> 3-(Imidazol-4-yl)-2-oxopropyl phosphate + H2O (R03457, EC 4.2.1.19). Catalysed by imidazoleglycerol-phosphate dehydratase: hisB (K6L26_17405).
(7) 3-(Imidazol-4-yl)-2-oxopropyl phosphate <=> L-Histidinol phosphate. L-Histidinol phosphate + 2-Oxoglutarate <=> 3-(Imidazol-4-yl)-2-oxopropyl phosphate + L-Glutamate (R03243, EC 2.6.1.9). Catalysed by histidinol-phosphate aminotransferase: hisC (K6L26_03130), cobC (K6L26_13210), K6L26_17410, K6L26_25195.
(8) L-Histidinol phosphate => L-Histidinol. L-Histidinol phosphate + H2O <=> L-Histidinol + Orthophosphate (R03013, EC 3.1.3.15). Catalysed by histidinol-phosphatase: hisN (K6L26_22320).
(9) L-Histidinol => L-Histidinal. L-Histidinol + NAD+ <=> L-Histidinal + NADH + H+ (R03012, EC 1.1.1.23). Catalysed by histidinol dehydrogenase: hisD (K6L26_17415).
(10) L-Histidinal => L-Histidine. L-Histidinal + H2O + NAD+ <=> L-Histidine + NADH + H+ (R01163, EC 1.1.1.23). Catalysed by histidinol dehydrogenase: hisD.

Reaction sequence 2:
(1) L-Glutamate + L-Cysteine => gamma-L-Glutamyl-L-cysteine. ATP + L-Glutamate + L-Cysteine <=> ADP + Orthophosphate + gamma-L-Glutamyl-L-cysteine (R00894, EC 6.3.2.2). Catalysed by glutamate---cysteine ligase: egtA (K6L26_04000).
(2) New starting compound: L-Histidine => Hercynine. L-Histidine + 3 S-Adenosyl-L-methionine + H+ <=> Hercynine + 3 S-Adenosyl-L-homocysteine (R01169, EC 2.1.1.44). Catalysed by L-histidine Nalpha-methyltransferase: egtD (K6L26_04015).
(3) gamma-L-Glutamyl-L-cysteine + Hercynine => gamma-L-Glutamyl-S-(hercyn-2-yl)-L-cysteine S-oxide. Hercynine + gamma-L-Glutamyl-L-cysteine + Oxygen <=> gamma-L-Glutamyl-S-(hercyn-2-yl)-L-cysteine S-oxide + H2O (R11013, EC 1.14.99.50). Catalysed by gamma-glutamyl hercynylcysteine S-oxide synthase: egtB (K6L26_04005).
(4) gamma-L-Glutamyl-S-(hercyn-2-yl)-L-cysteine S-oxide => S-(Hercyn-2-yl)-L-cysteine S-oxide. gamma-L-Glutamyl-S-(hercyn-2-yl)-L-cysteine S-oxide + H2O <=> S-(Hercyn-2-yl)-L-cysteine S-oxide + L-Glutamate (R11021, EC 3.5.1.118). Catalysed by gamma-glutamyl hercynylcysteine S-oxide hydrolase: egtC (K6L26_04010).
(5) S-(Hercyn-2-yl)-L-cysteine S-oxide => Ergothioneine. S-(Hercyn-2-yl)-L-cysteine S-oxide + Reduced acceptor <=> Ergothioneine + Pyruvate + Ammonia + Acceptor (R11023, EC 4.4.1.36). Catalysed by hercynylcysteine S-oxide lyase: egtE (K6L26_04020).

Further reactions:
Imidazole-4-acetaldehyde => Imidazole-4-acetate. Imidazole-4-acetaldehyde + NAD+ + H2O <=> Imidazole-4-acetate + NADH + H+ (R04065, EC 1.2.1.3). Catalysed by aldehyde dehydrogenase (NAD+): K6L26_06115, K6L26_09125, K6L26_11230, K6L26_11280, K6L26_18280, K6L26_20225, K6L26_21565, K6L26_27740, K6L26_30030, K6L26_30105.
N-Methylhistamine => Methylimidazole acetaldehyde. N-Methylhistamine + H2O + Oxygen <=> Methylimidazole acetaldehyde + Ammonia + Hydrogen peroxide (R04674, EC 1.4.3.4). Catalysed by monoamine oxidase: K6L26_16370, K6L26_22540, K6L26_30410.

The pathway described above: Histidine metabolism - Mycolicibacterium farcinogenes
KEGG pathway mfg00340
Class: Metabolism > Amino acid metabolism

Modules complete in this genome:
Histidine biosynthesis, PRPP => histidine (M00026)
Ergothioneine biosynthesis, bacteria, histidine => ergothioneine (M01062)
